# Novobiocin biosynthesis - Salegentibacter mishustinae
KEGG pathway smis00401
Organism: Salegentibacter mishustinae (Prokaryotes > Bacteria > Bacteroidota > Salegentibacter)
The steps and any description are KEGG's general ones. This genome's genes are matched to them by orthology.
Class: Metabolism > Biosynthesis of other secondary metabolites

## Reactions
* L-Tyrosine <=> 3-(4-Hydroxyphenyl)pyruvate. L-Tyrosine + 2-Oxoglutarate <=> 3-(4-Hydroxyphenyl)pyruvate + L-Glutamate (R00734, EC 2.6.1.1, 2.6.1.9). Catalysed by aspartate aminotransferase: LDL76_09105, LDL76_10485; histidinol-phosphate aminotransferase: hisC (LDL76_14930).
* Prephenate => 3-(4-Hydroxyphenyl)pyruvate. Prephenate + NAD+ <=> 3-(4-Hydroxyphenyl)pyruvate + CO2 + NADH + H+ (R01728, EC 1.3.1.12). Catalysed by prephenate dehydrogenase: LDL76_08405.

## Compounds on the reference map, across all species
L-Tyrosine; L-Proline; Prephenate; 3-(4-Hydroxyphenyl)pyruvate; Coumermycin A1; Novobiocin; Clorobiocin; 3-Dimethylallyl-4-hydroxyphenylpyruvate; 3-Dimethylallyl-4-hydroxymandelic acid; 3-Dimethylallyl-4-hydroxybenzoate; 3-Dimethylallyl-4-hydroxybenzaldehyde; 3-Dimethylallyl-beta-hydroxy-L-tyrosyl-[pcp]; L-Tyrosyl-[pcp]; beta-Hydroxy-L-tyrosyl-[pcp]; beta-Keto-L-tyrosyl-[pcp]; 2-Hydroxy-beta-keto-L-tyrosyl-[pcp]; 3-Amino-4,7-dihydroxycoumarin; 3-Amino-4,7-dihydroxy-8-chlorocoumarin; L-Prolyl-[pcp]; Chlorobiocic acid; Novclobiocin 105; Novclobiocin 104; Novobiocic acid; Demethyldecarbamoylnovobiocin; Decarbamoylnovobiocin; 3-Methylpyrrole-2,4-dicarboxylic acid; Coumermic acid; Coumermycin D; dTDP-5-dimethyl-L-lyxose; Pyrrole-2-carbonyl-[pcp]; 8-Demethylnovobiocic acid; 5-[[(4,7-Dihydroxy-2-oxo-2H-1-benzopyran-3-yl)amino]carbonyl]-4-methyl-1H-pyrrole-3-carboxylate

## Drugs
* Coumermycin (USAN)

## Related pathways
* Arginine and proline metabolism; Phenylalanine, tyrosine and tryptophan biosynthesis; Polyketide sugar unit biosynthesis
